Organism: Sphingomonas lacunae. Proteins placed by automatic annotation (unreviewed entries).

Member: diacylglycerol O-acyltransferase (EC 2.3.1.20). Genes: GV829_02315 (A0A6M4AQW6)
  an acyl-CoA + a 1,2-diacyl-sn-glycerol = a triacyl-sn-glycerol + CoA [RHEA:10868]

Pathway: triacylglycerol biosynthesis (glycerolipid metabolism) in Sphingomonas lacunae.
